A KEGG organism pathway
Organism: Tetrahymena thermophila (Eukaryotes > Protists > Alveolates > Ciliates)
Projected from a reference pathway through KEGG orthologs, so not all of it need apply to this organism.

Reaction sequence 1:
1) D-Fructose 6-phosphate => D-Glucosamine 6-phosphate. L-Glutamine + D-Fructose 6-phosphate <=> L-Glutamate + D-Glucosamine 6-phosphate (R00768, EC 2.6.1.16). Catalysed by glutamine---fructose-6-phosphate transaminase (isomerizing): TTHERM_01005220.
2) D-Glucosamine 6-phosphate => N-Acetyl-D-glucosamine 6-phosphate. Acetyl-CoA + D-Glucosamine 6-phosphate <=> CoA + N-Acetyl-D-glucosamine 6-phosphate (R02058, EC 2.3.1.4). Catalysed by glucosamine-phosphate N-acetyltransferase: TTHERM_01048070.
3) N-Acetyl-D-glucosamine 6-phosphate <=> N-Acetyl-alpha-D-glucosamine 1-phosphate (R08193, EC 5.4.2.3). Catalysed by phosphoacetylglucosamine mutase: TTHERM_00046870.
4) N-Acetyl-alpha-D-glucosamine 1-phosphate => UDP-N-acetyl-alpha-D-glucosamine. UTP + N-Acetyl-alpha-D-glucosamine 1-phosphate <=> Diphosphate + UDP-N-acetyl-alpha-D-glucosamine (R00416, EC 2.7.7.23). Catalysed by UDP-N-acetylglucosamine/UDP-N-acetylgalactosamine diphosphorylase: TTHERM_00703670, TTHERM_01179880.

Reaction sequence 2:
1) alpha-D-Glucose => alpha-D-Glucose 6-phosphate. ATP + alpha-D-Glucose <=> ADP + alpha-D-Glucose 6-phosphate (R01786, EC 2.7.1.2). Catalysed by glucokinase: TTHERM_00388400.
2) alpha-D-Glucose 6-phosphate <=> D-Glucose 1-phosphate. D-Glucose 1-phosphate <=> alpha-D-Glucose 6-phosphate (R00959, EC 5.4.2.2). Catalysed by phosphoglucomutase: TTHERM_00577080.
3) D-Glucose 1-phosphate <=> UDP-glucose. UTP + D-Glucose 1-phosphate <=> Diphosphate + UDP-glucose (R00289, EC 2.7.7.64). Catalysed by UDP-sugar pyrophosphorylase: TTHERM_00929520, TTHERM_00951720.

Reaction sequence 3:
1) D-Fructose 6-phosphate <=> D-Mannose 6-phosphate. D-Mannose 6-phosphate <=> D-Fructose 6-phosphate (R00772, EC 5.3.1.8). Catalysed by mannose-6-phosphate isomerase: TTHERM_00684730.
2) D-Mannose 6-phosphate <=> D-Mannose 1-phosphate (R01818, EC 5.4.2.8). Catalysed by phosphomannomutase: TTHERM_00059380.
3) D-Mannose 1-phosphate <=> GDP-mannose. GTP + D-Mannose 1-phosphate <=> Diphosphate + GDP-mannose (R00885, EC 2.7.7.13). Catalysed by mannose-1-phosphate guanylyltransferase: TTHERM_00294800, TTHERM_00628710.

Further reactions:
N-Acetyl-alpha-D-galactosamine 1-phosphate <=> UDP-N-acetyl-D-galactosamine. UTP + N-Acetyl-alpha-D-galactosamine 1-phosphate <=> Diphosphate + UDP-N-acetyl-D-galactosamine (R10183, EC 2.7.7.83). Catalysed by UDP-N-acetylglucosamine/UDP-N-acetylgalactosamine diphosphorylase: TTHERM_00703670, TTHERM_01179880.
UDP-glucose => UDP-glucuronate. UDP-glucose + H2O + 2 NAD+ <=> UDP-glucuronate + 2 NADH + 2 H+ (R00286, EC 1.1.1.22). Catalysed by UDPglucose 6-dehydrogenase: TTHERM_00494360.
beta-L-Arabinose 1-phosphate <=> UDP-L-arabinose. UTP + beta-L-Arabinose 1-phosphate <=> Diphosphate + UDP-L-arabinose (R03077, EC 2.7.7.64). Catalysed by UDP-sugar pyrophosphorylase: TTHERM_00929520, TTHERM_00951720.
UDP-glucose <=> UDP-alpha-D-galactose (R00291, EC 5.1.3.2). Catalysed by UDP-glucose 4-epimerase: TTHERM_00136080.
D-Glucuronate 1-phosphate <=> UDP-glucuronate. UTP + D-Glucuronate 1-phosphate <=> Diphosphate + UDP-glucuronate (R01381, EC 2.7.7.64). Catalysed by UDP-sugar pyrophosphorylase: TTHERM_00929520, TTHERM_00951720.
D-Glucosamine 6-phosphate => D-Fructose 6-phosphate. D-Glucosamine 6-phosphate + H2O <=> D-Fructose 6-phosphate + Ammonia (R00765, EC 3.5.99.6). Catalysed by glucosamine-6-phosphate deaminase: TTHERM_00243730.
UDP-N-acetyl-alpha-D-glucosamine => Chitin. UDP-N-acetyl-alpha-D-glucosamine + Chitin <=> UDP + Chitin (R02335, EC 2.4.1.16). Catalysed by chitin synthase: TTHERM_00006080, TTHERM_00113030, TTHERM_00113040, TTHERM_00113050, TTHERM_00113060, TTHERM_00113090, TTHERM_00134900, TTHERM_00134910, TTHERM_00599940, TTHERM_00822150.
Chitin => N-Acetyl-D-glucosamine. Chitin + H2O <=> N-Acetyl-D-glucosamine + Chitin (R01206, EC 3.2.1.14). Catalysed by basic endochitinase B: TTHERM_01433580.
Chitin => Chitobiose. Chitin + H2O <=> Chitobiose + Chitin (R02334, EC 3.2.1.14). Catalysed by basic endochitinase B: TTHERM_01433580.
Chitobiose => N-Acetyl-D-glucosamine. Chitobiose + H2O <=> 2 N-Acetyl-D-glucosamine (R00022, EC 3.2.1.52). Catalysed by hexosaminidase: TTHERM_00129820, TTHERM_00129830, TTHERM_00191450, TTHERM_00494870, TTHERM_01068140.
alpha-D-Glucose 6-phosphate <=> beta-D-Fructose 6-phosphate (R02740, EC 5.3.1.9). Catalysed by glucose-6-phosphate isomerase: TTHERM_01108700.
alpha-D-Glucose 6-phosphate <=> D-Fructose 6-phosphate (R13199, EC 5.3.1.9). Catalysed by glucose-6-phosphate isomerase: TTHERM_01108700.
alpha-D-Galactose 1-phosphate <=> UDP-alpha-D-galactose. UTP + alpha-D-Galactose 1-phosphate <=> Diphosphate + UDP-alpha-D-galactose (R00502, EC 2.7.7.64). Catalysed by UDP-sugar pyrophosphorylase: TTHERM_00929520, TTHERM_00951720.
D-Fructose => D-Fructose 6-phosphate. ATP + D-Fructose <=> ADP + D-Fructose 6-phosphate (R00760, EC 2.7.1.4). Catalysed by fructokinase: TTHERM_00052020.
alpha-D-Xylose 1-phosphate <=> UDP-D-xylose. UTP + alpha-D-Xylose 1-phosphate <=> Diphosphate + UDP-D-xylose (R01471, EC 2.7.7.64). Catalysed by UDP-sugar pyrophosphorylase: TTHERM_00929520, TTHERM_00951720.
N-Acetyl-D-galactosamine => N-Acetyl-alpha-D-galactosamine 1-phosphate. N-Acetyl-D-galactosamine + ATP <=> N-Acetyl-alpha-D-galactosamine 1-phosphate + ADP (R08967, EC 2.7.1.157). Catalysed by N-acetylgalactosamine kinase: TTHERM_00145260, TTHERM_00703700.

The pathway described above: Amino sugar and nucleotide sugar metabolism - Tetrahymena thermophila
KEGG pathway tet00520
Class: Metabolism > Glycan biosynthesis and metabolism

Modules complete in this genome:
UDP-Glc biosynthesis, Glc => UDP-Glc (M00549)
UDP-GlcNAc biosynthesis, eukaryotes, Fru-6P => UDP-GlcNAc (M00892)
GDP-Man biosynthesis, Fru-6P => GDP-Man (M01000)
